Organism: Oryza sativa Kitaake
Source: MapMan bin assignment (PLAZA 5.0)

Genes assigned to this bin (1):
- OsKitaake02g152000

MapMan bin: Vesicle trafficking > post-Golgi trafficking > target membrane fusion > regulation > regulatory protein (VPS45)
Identifier: 22.3.5.2.1
Parent bin: Vesicle trafficking > post-Golgi trafficking > target membrane fusion > regulation
